Cellular respiration > oxidative phosphorylation > NADH dehydrogenase complex > non-core modules
Calamus simplicifolius, MapMan bin assignment (PLAZA 5.0)

Identifier: 2.4.1.4
Parent bin: Cellular respiration > oxidative phosphorylation > NADH dehydrogenase complex
Child terms with annotated genes: Cellular respiration > oxidative phosphorylation > NADH dehydrogenase complex > non-core modules > alpha subcomplex (28); Cellular respiration > oxidative phosphorylation > NADH dehydrogenase complex > non-core modules > carbonic anhydrase component (gamma-CA) (3); Cellular respiration > oxidative phosphorylation > NADH dehydrogenase complex > non-core modules > beta subcomplex (14); Cellular respiration > oxidative phosphorylation > NADH dehydrogenase complex > non-core modules > component NduFS4 (1); Cellular respiration > oxidative phosphorylation > NADH dehydrogenase complex > non-core modules > component NduFS5 (3); Cellular respiration > oxidative phosphorylation > NADH dehydrogenase complex > non-core modules > component NduFS6 (1); Cellular respiration > oxidative phosphorylation > NADH dehydrogenase complex > non-core modules > component NDUFC1 (2); Cellular respiration > oxidative phosphorylation > NADH dehydrogenase complex > non-core modules > component NDUFC2 (2); Cellular respiration > oxidative phosphorylation > NADH dehydrogenase complex > non-core modules > component P2 (1)

Cellular respiration > oxidative phosphorylation > NADH dehydrogenase complex > non-core modules > alpha subcomplex (28):
CALSI_Maker00013317, CALSI_Maker00045330, CALSI_Maker00043244, CALSI_Maker00012820, CALSI_Maker00015455, CALSI_Maker00010943, CALSI_Maker00034058, CALSI_Maker00022907, CALSI_Maker00016798, CALSI_Maker00016569, CALSI_Maker00010693, CALSI_Maker00003029, CALSI_Maker00047226, CALSI_Maker00011588, CALSI_Maker00033869, CALSI_Maker00048904, CALSI_Maker00008276, CALSI_Maker00029604, CALSI_Maker00004203, CALSI_Maker00033036, CALSI_Maker00037018, CALSI_Maker00008226, CALSI_Maker00014972, CALSI_Maker00032905, CALSI_Maker00022304,
CALSI_Maker00039680, CALSI_Maker00002132, CALSI_Maker00020894

Cellular respiration > oxidative phosphorylation > NADH dehydrogenase complex > non-core modules > carbonic anhydrase component (gamma-CA) (3):
CALSI_Maker00043976, CALSI_Maker00050687, CALSI_Maker00013226

Cellular respiration > oxidative phosphorylation > NADH dehydrogenase complex > non-core modules > beta subcomplex (14):
CALSI_Maker00005923, CALSI_Maker00038651, CALSI_Maker00035818, CALSI_Maker00000376, CALSI_Maker00045131, CALSI_Maker00030374, CALSI_Maker00042391, CALSI_Maker00047025, CALSI_Maker00015622, CALSI_Maker00006414, CALSI_Maker00033117, CALSI_Maker00022761, CALSI_Maker00021522, CALSI_Maker00050718

Cellular respiration > oxidative phosphorylation > NADH dehydrogenase complex > non-core modules > component NduFS4 (1):
CALSI_Maker00003804

Cellular respiration > oxidative phosphorylation > NADH dehydrogenase complex > non-core modules > component NduFS5 (3):
CALSI_Maker00046308, CALSI_Maker00048762, CALSI_Maker00049783

Cellular respiration > oxidative phosphorylation > NADH dehydrogenase complex > non-core modules > component NduFS6 (1):
CALSI_Maker00006053

Cellular respiration > oxidative phosphorylation > NADH dehydrogenase complex > non-core modules > component NDUFC1 (2):
CALSI_Maker00038627, CALSI_Maker00011944

Cellular respiration > oxidative phosphorylation > NADH dehydrogenase complex > non-core modules > component NDUFC2 (2):
CALSI_Maker00003005, CALSI_Maker00009877

Cellular respiration > oxidative phosphorylation > NADH dehydrogenase complex > non-core modules > component P2 (1):
CALSI_Maker00033744
